Organism: Methyloglobulus morosus KoM1. Proteins placed by automatic annotation (unreviewed entries).

Sub-pathway: UDP-N-acetyl-alpha-D-glucosamine from N-acetyl-alpha-D-glucosamine 1-phosphate
Step 1 of 1: UDP-N-acetylglucosamine diphosphorylase (EC 2.7.7.23); glucosamine-1-phosphate N-acetyltransferase (EC 2.3.1.157). Genes: glmU (MGMO_115c00130, V5C349)
  N-acetyl-alpha-D-glucosamine 1-phosphate + UTP + H(+) = UDP-N-acetyl-alpha-D-glucosamine + diphosphate [RHEA:13509]
  alpha-D-glucosamine 1-phosphate + acetyl-CoA = N-acetyl-alpha-D-glucosamine 1-phosphate + CoA + H(+) [RHEA:13725]

Pathway: UDP-N-acetyl-alpha-D-glucosamine biosynthesis (nucleotide-sugar biosynthesis) in Methyloglobulus morosus KoM1.
